Organism: Ceratophyllum demersum
Source: MapMan bin assignment (PLAZA 5.0)

Magnesium dechelatase (8):
CDE07G1921, CDE07G1118, CDE09G0146, CDE07G0315, CDE07G0757, CDE06G0684, CDE08G1616, CDE04G0673

Pheophytin pheophorbide hydrolase (2):
CDE08G0464, CDE09G0790

Pheophorbide a oxygenase (1):
CDE07G1511

Red catabolite reductase (2):
CDE02G2298, CDE02G3886

MapMan bin: Coenzyme metabolism > chlorophyll metabolism > chlorophyll catabolism > PAO-phyllobilin pathway
Identifier: 7.13.2.5
Parent bin: Coenzyme metabolism > chlorophyll metabolism > chlorophyll catabolism
Child terms with annotated genes: Coenzyme metabolism > chlorophyll metabolism > chlorophyll catabolism > PAO-phyllobilin pathway > magnesium dechelatase (SGR) (8); Coenzyme metabolism > chlorophyll metabolism > chlorophyll catabolism > PAO-phyllobilin pathway > pheophytin pheophorbide hydrolase (PPH) (2); Coenzyme metabolism > chlorophyll metabolism > chlorophyll catabolism > PAO-phyllobilin pathway > pheophorbide a oxygenase (PAO) (1); Coenzyme metabolism > chlorophyll metabolism > chlorophyll catabolism > PAO-phyllobilin pathway > red chlorophyll catabolite reductase (RCCR) (2)
